Organism: Paenibacillus wynnii. Proteins placed by automatic annotation (unreviewed entries).

Sub-pathway: L-seryl-tRNA(Sec) from L-serine and tRNA(Sec)
Step 1 of 1: serine--tRNA ligase (EC 6.1.1.11). Genes: serS (PWYN_11590, A0A098MD52)
  tRNA(Sec) + L-serine + ATP = L-seryl-tRNA(Sec) + AMP + diphosphate + H(+) [RHEA:42580]
  tRNA(Ser) + L-serine + ATP = L-seryl-tRNA(Ser) + AMP + diphosphate + H(+) [RHEA:12292]

Pathway: selenocysteinyl-tRNA(Sec) biosynthesis (aminoacyl-trna biosynthesis) in Paenibacillus wynnii.
